L-phenylalanine biosynthesis in Paenibacillus catalpae

Class: Amino-acid biosynthesis. Proteins placed by automatic annotation (unreviewed entries).

Sub-pathway: phenylpyruvate from prephenate
Step 1 of 1: prephenate dehydratase (EC 4.2.1.51). Genes: pheA (SAMN05216378_2882, A0A1I1YYG9)
  prephenate + H(+) = 3-phenylpyruvate + CO2 + H2O [RHEA:21648]
